Vesicle trafficking > post-Golgi trafficking > clathrin coated vesicle (CCV) machinery > CCV accessory factor activities
Lolium perenne, MapMan bin assignment (PLAZA 5.0)

Identifier: 22.3.1.8
Parent bin: Vesicle trafficking > post-Golgi trafficking > clathrin coated vesicle (CCV) machinery
Child terms with annotated genes: Vesicle trafficking > post-Golgi trafficking > clathrin coated vesicle (CCV) machinery > CCV accessory factor activities > adaptor protein (ECA1/2) (5); Vesicle trafficking > post-Golgi trafficking > clathrin coated vesicle (CCV) machinery > CCV accessory factor activities > regulatory protein (MTV1) (1); Vesicle trafficking > post-Golgi trafficking > clathrin coated vesicle (CCV) machinery > CCV accessory factor activities > clathrin uncoating protein (AUL) (5); Vesicle trafficking > post-Golgi trafficking > clathrin coated vesicle (CCV) machinery > CCV accessory factor activities > clathrin assembly protein (PICALM9) (1)

Vesicle trafficking > post-Golgi trafficking > clathrin coated vesicle (CCV) machinery > CCV accessory factor activities > adaptor protein (ECA1/2) (5):
V3.Lp_chr7_0.1G11582, V3.Lp_chr6_0G5174, V3.Lp_chr2_0G382, V3.Lp_chr1_0G12120, V3.Lp_chr3_0G15212

Vesicle trafficking > post-Golgi trafficking > clathrin coated vesicle (CCV) machinery > CCV accessory factor activities > regulatory protein (MTV1) (1):
- V3.Lp_chr3_0G6880

Vesicle trafficking > post-Golgi trafficking > clathrin coated vesicle (CCV) machinery > CCV accessory factor activities > clathrin uncoating protein (AUL) (5):
V3.Lp_chr5_0G4548, V3.Lp_chr1_0G19186, V3.Lp_chr3_0G13688, V3.Lp_scaffold_3221G2, V3.Lp_chr4_0G13966

Vesicle trafficking > post-Golgi trafficking > clathrin coated vesicle (CCV) machinery > CCV accessory factor activities > clathrin assembly protein (PICALM9) (1):
V3.Lp_chr7_0.1G5130
